Organism: Xylaria grammica. Proteins placed by automatic annotation (unreviewed entries).

Member: trimethyllysine dioxygenase (EC 1.14.11.8). Genes: EKO27_g6338 (A0A439D2U0)
  N(6),N(6),N(6)-trimethyl-L-lysine + 2-oxoglutarate + O2 = (3S)-3-hydroxy-N(6),N(6),N(6)-trimethyl-L-lysine + succinate + CO2 [RHEA:14181]

Pathway: carnitine biosynthesis (amine and polyamine biosynthesis) in Xylaria grammica.
